L-proline biosynthesis in Sediminibacterium goheungense

Class: Amino-acid biosynthesis. Proteins placed by automatic annotation (unreviewed entries).

Sub-pathway: L-proline from L-glutamate 5-semialdehyde
Step 1 of 1: pyrroline-5-carboxylate reductase (EC 1.5.1.2). Genes: proC (BC659_3397, A0A4R6IMK5)
  L-proline + NADP(+) = (S)-1-pyrroline-5-carboxylate + NADPH + 2 H(+) [RHEA:14109]
  L-proline + NAD(+) = (S)-1-pyrroline-5-carboxylate + NADH + 2 H(+) [RHEA:14105]

Not placed at a step:
Other members. Genes: BC659_2811 (A0A4R6IV85)
